MapMan bin: Phytohormone action > signalling peptides > NCRP (non-cysteine-rich-peptide) category > CLE-peptide activity > CLE-precursor polypeptide
Species: Aquilegia oxysepala
Database: MapMan bin assignment (PLAZA 5.0)
Identifier: 11.10.1.10.1
Parent bin: Phytohormone action > signalling peptides > NCRP (non-cysteine-rich-peptide) category > CLE-peptide activity

Genes assigned to this bin (9):
Aqoxy2G00445, Aqoxy3G03898, Aqoxy2G00104, Aqoxy3G00384, Aqoxy4G00483, Aqoxy3G03187, Aqoxy7G00381, Aqoxy3G00299, Aqoxy3G00848
